Lrg1
Organism: Mus musculus (translated from human by orthology)
Identifier: Q91XL1

Regulation collected from pathway and interaction resources:
- Cebpe (CCAAT/enhancer-binding protein epsilon) induces transcription of Lrg1 [ExTRI, NTNU.Curated; PMID 18272588]
- E2f4 (Transcription factor E2F4) regulates transcription of Lrg1 [HTRIdb; PMID 17531812]
- Spi1 (Transcription factor PU.1) induces transcription of Lrg1 [ExTRI, NTNU.Curated; PMID 18272588]